Organism: Elaeis guineensis
Source: MapMan bin assignment (PLAZA 5.0)

Genes assigned to this bin (3):
- p5.00_sc00003_p0097
- p5.00_sc00106_p0007
- p5.00_sc00866_p0003

MapMan bin: Chromatin organisation > post-translational histone modification > histone acetylation > NuA4 histone acetyltransferase complex > helicase component RVB
Identifier: 12.3.1.1.4
Parent bin: Chromatin organisation > post-translational histone modification > histone acetylation > NuA4 histone acetyltransferase complex
